Organism: Vaccinium macrocarpon
Source: MapMan bin assignment (PLAZA 5.0)

Genes assigned to this bin (1):
- vmacro21015

MapMan bin: RNA processing > organelle machinery > RNA modification > C-to-U RNA editing > PPR-type RNA editing factor activities > RNA editing factor (CRR4)
Identifier: 16.11.3.3.4.56
Parent bin: RNA processing > organelle machinery > RNA modification > C-to-U RNA editing > PPR-type RNA editing factor activities
